Organism: Fregata magnificens. Proteins placed by automatic annotation (unreviewed entries).

Member: heparosan-N-sulfate-glucuronate 5-epimerase (EC 5.1.3.17). Genes: Glce (FREMAG_R06450, A0A850W0J7)
  [heparosan-N-sulfate](n) = [heparan-N-sulfate](n) [RHEA:20197]
Member: [heparan sulfate]-glucosamine N-sulfotransferase (EC 2.8.2.8). Genes: Ndst1 (FREMAG_R00155, A0A850VMN0)
  alpha-D-glucosaminyl-[heparan sulfate](n) + 3'-phosphoadenylyl sulfate = N-sulfo-alpha-D-glucosaminyl-[heparan sulfate](n) + adenosine 3',5'-bisphosphate + 2 H(+) [RHEA:21980]
Other members. Genes: Ndst4 (FREMAG_R01926, A0A850VVH9), Ndst3 (FREMAG_R11595, A0A850W0G8), Ndst2 (FREMAG_R07328, A0A850W7K0)

Pathway: heparin biosynthesis (glycan metabolism) in Fregata magnificens.
